AGORA2 Lachnospiraceae nov ERR2221181: Fatty acid synthesis
Organism: Lachnospiraceae nov ERR2221181
105 reactions and 13 genes.
Reactions are grouped by the subsystem they have in other AGORA2 strains.

- H+ + Malonyl-[acyl-carrier protein] + Octanoyl-ACP (n-C8:0ACP) → 3-Oxodecanoyl-[acyl-carrier protein] + acyl carrier protein + CO2 in the cytoplasm. 3-oxoacyl-[acyl-carrier-protein] synthase (n-C10:0) (EC 2.3.1.41), encoded by ERR2221181.contigs.RAST.CDS.1328 and ERR2221181.contigs.RAST.CDS.1323.
- 3-Oxodecanoyl-[acyl-carrier protein] + H+ + NADPH ⇌ (R)-3-Hydroxydecanoyl-[acyl-carrier protein] + NADP+ in the cytoplasm. 3-oxoacyl-[acyl-carrier-protein] reductase (n-C10:0) (EC 1.1.1.100), encoded by ERR2221181.contigs.RAST.CDS.234 or ERR2221181.contigs.RAST.CDS.2010 or ERR2221181.contigs.RAST.CDS.1324 or ERR2221181.contigs.RAST.CDS.553 or ERR2221181.contigs.RAST.CDS.2916.
- 10-methyl-undecanoyl-ACP + H+ + Malonyl-[acyl-carrier protein] → 12-methyl-3-oxo-tridecanoyl-ACP + acyl carrier protein + CO2 in the cytoplasm. 10-methyl-undecanoyl-ACPmalonyl-[acyl-carrier-protein] C-acyltransferase (decarboxylating) (EC 2.3.1.41), encoded by ERR2221181.contigs.RAST.CDS.1323 and ERR2221181.contigs.RAST.CDS.1328.
- 12-methyl-3-oxo-tridecanoyl-ACP + H+ + NADPH ⇌ 12-methyl-3-hydroxy-tridecanoyl-ACP + NADP+ in the cytoplasm. 12-methyl-3-oxo-tridecanoyl-ACPNADP+ oxidoreductase (EC 1.1.1.100), encoded by ERR2221181.contigs.RAST.CDS.2916 or ERR2221181.contigs.RAST.CDS.2010 or ERR2221181.contigs.RAST.CDS.1324 or ERR2221181.contigs.RAST.CDS.553 or ERR2221181.contigs.RAST.CDS.234.
- Decanoyl-ACP (n-C10:0ACP) + H+ + Malonyl-[acyl-carrier protein] → 3-Oxododecanoyl-[acyl-carrier protein] + acyl carrier protein + CO2 in the cytoplasm. 3-oxoacyl-[acyl-carrier-protein] synthase (n-C12:0) (EC 2.3.1.41), encoded by ERR2221181.contigs.RAST.CDS.1328 and ERR2221181.contigs.RAST.CDS.1323.
- 3-Oxododecanoyl-[acyl-carrier protein] + H+ + NADPH ⇌ (R)-3-Hydroxydodecanoyl-[acyl-carrier protein] + NADP+ in the cytoplasm. 3-oxoacyl-[acyl-carrier-protein] reductase (n-C12:0) (EC 1.1.1.100), encoded by ERR2221181.contigs.RAST.CDS.2916 or ERR2221181.contigs.RAST.CDS.553 or ERR2221181.contigs.RAST.CDS.2010 or ERR2221181.contigs.RAST.CDS.1324 or ERR2221181.contigs.RAST.CDS.234.
- 12-methyl-tridecanoyl-ACP + H+ + Malonyl-[acyl-carrier protein] → 14-methyl-3-oxo-pentadecanoyl-ACP + acyl carrier protein + CO2 in the cytoplasm. 12-methyl-tridecanoyl-ACPmalonyl-[acyl-carrier-protein] C-acyltransferase (decarboxylating) (EC 2.3.1.41), encoded by ERR2221181.contigs.RAST.CDS.1328 and ERR2221181.contigs.RAST.CDS.1323.
- 14-methyl-3-oxo-pentadecanoyl-ACP + H+ + NADPH ⇌ 14-methyl-3-hydroxy-pentadecanoyl-ACP + NADP+ in the cytoplasm. 14-methyl-3-oxo-pentadecanoyl-ACPNADP+ oxidoreductase (EC 1.1.1.100), encoded by ERR2221181.contigs.RAST.CDS.2010 or ERR2221181.contigs.RAST.CDS.553 or ERR2221181.contigs.RAST.CDS.1324 or ERR2221181.contigs.RAST.CDS.234 or ERR2221181.contigs.RAST.CDS.2916.
- Dodecanoyl-ACP (n-C12:0ACP) + H+ + Malonyl-[acyl-carrier protein] → 3-Oxotetradecanoyl-[acyl-carrier protein] + acyl carrier protein + CO2 in the cytoplasm. 3-oxoacyl-[acyl-carrier-protein] synthase (n-C14:0) (EC 2.3.1.41), encoded by ERR2221181.contigs.RAST.CDS.1323 and ERR2221181.contigs.RAST.CDS.1328.
- 3-Oxotetradecanoyl-[acyl-carrier protein] + H+ + NADPH ⇌ (R)-3-Hydroxytetradecanoyl-[acyl-carrier protein] + NADP+ in the cytoplasm. 3-oxoacyl-[acyl-carrier-protein] reductase (n-C14:0) (EC 1.1.1.100), encoded by ERR2221181.contigs.RAST.CDS.234 or ERR2221181.contigs.RAST.CDS.2010 or ERR2221181.contigs.RAST.CDS.1324 or ERR2221181.contigs.RAST.CDS.553 or ERR2221181.contigs.RAST.CDS.2916.
- H+ + Malonyl-[acyl-carrier protein] + Myristoyl-ACP (n-C14:0ACP) → 3-Oxohexadecanoyl-[acyl-carrier protein] + acyl carrier protein + CO2 in the cytoplasm. 3-oxoacyl-[acyl-carrier-protein] synthase (n-C16:0) (EC 2.3.1.41), encoded by ERR2221181.contigs.RAST.CDS.1328 and ERR2221181.contigs.RAST.CDS.1323.
- 3-Oxohexadecanoyl-[acyl-carrier protein] + H+ + NADPH ⇌ R-3-hydroxypalmitoyl-[acyl-carrier protein] + NADP+ in the cytoplasm. 3-oxoacyl-[acyl-carrier-protein] reductase (n-C16:0) (EC 1.1.1.100), encoded by ERR2221181.contigs.RAST.CDS.553 or ERR2221181.contigs.RAST.CDS.2010 or ERR2221181.contigs.RAST.CDS.1324 or ERR2221181.contigs.RAST.CDS.234 or ERR2221181.contigs.RAST.CDS.2916.
- H+ + Malonyl-[acyl-carrier protein] + Palmitoyl-ACP (n-C16:0ACP) → 3-Oxooctadecanoyl-[acyl-carrier protein] + acyl carrier protein + CO2 in the cytoplasm. 3-oxoacyl-[acyl-carrier-protein] synthase (n-C18:0) (EC 2.3.1.41), encoded by ERR2221181.contigs.RAST.CDS.1328 and ERR2221181.contigs.RAST.CDS.1323.
- 3-Oxooctadecanoyl-[acyl-carrier protein] + H+ + NADPH ⇌ (R)-3-Hydroxyoctadecanoyl-[acyl-carrier protein] + NADP+ in the cytoplasm. 3-oxoacyl-[acyl-carrier-protein] reductase (n-C18:0) (EC 1.1.1.100), encoded by ERR2221181.contigs.RAST.CDS.1324 or ERR2221181.contigs.RAST.CDS.2010 or ERR2221181.contigs.RAST.CDS.234 or ERR2221181.contigs.RAST.CDS.553 or ERR2221181.contigs.RAST.CDS.2916.
- 2-methylpropionyl-ACP,isobutyryl-ACP + H+ + Malonyl-[acyl-carrier protein] → 4-methyl-3-oxo-pentanoyl-ACP + acyl carrier protein + CO2 in the cytoplasm. 2-methylpropionyl-ACPmalonyl-[acyl-carrier-protein] C-acyltransferase (decarboxylating) (EC 2.3.1.41), encoded by ERR2221181.contigs.RAST.CDS.1323 and ERR2221181.contigs.RAST.CDS.1328.
- 4-methyl-3-oxo-pentanoyl-ACP + H+ + NADPH ⇌ 4-methyl-3-hydroxy-pentanoyl-ACP + NADP+ in the cytoplasm. 4-methyl-3-oxo-pentanoyl-ACPNADP+ oxidoreductase (EC 1.1.1.100), encoded by ERR2221181.contigs.RAST.CDS.234 or ERR2221181.contigs.RAST.CDS.2010 or ERR2221181.contigs.RAST.CDS.1324 or ERR2221181.contigs.RAST.CDS.553 or ERR2221181.contigs.RAST.CDS.2916.
- 3-methylbutanoyl-ACP,isovaleryl-ACP + H+ + Malonyl-[acyl-carrier protein] → 5-methyl-3-oxo-hexanoyl-ACP + acyl carrier protein + CO2 in the cytoplasm. 3-methylbutanoyl-ACPmalonyl-[acyl-carrier-protein] C-acyltransferase (decarboxylating) (EC 2.3.1.41), encoded by ERR2221181.contigs.RAST.CDS.1323 and ERR2221181.contigs.RAST.CDS.1328.
- 5-methyl-3-oxo-hexanoyl-ACP + H+ + NADPH ⇌ 5-methyl-3-hydroxy-hexanoyl-ACP + NADP+ in the cytoplasm. 5-methyl-3-oxo-hexanoyl-ACPNADP+ oxidoreductase (EC 1.1.1.100), encoded by ERR2221181.contigs.RAST.CDS.2916 or ERR2221181.contigs.RAST.CDS.553 or ERR2221181.contigs.RAST.CDS.2010 or ERR2221181.contigs.RAST.CDS.1324 or ERR2221181.contigs.RAST.CDS.234.
- 5-methyl-3-hydroxy-hexanoyl-ACP → 5-methyl-trans-hex-2-enoyl-ACP + H2O in the cytoplasm. 5-methyl-3-hydroxy-hexanoyl-ACP hydro-lyase (EC 4.2.1.59), no gene assigned.
- 5-methyl-trans-hex-2-enoyl-ACP + H+ + NADPH → 5-methyl-hexanoyl-ACP + NADP+ in the cytoplasm. 5mthex2eACP[c][e]:nad[c]P+ oxidoreductase (A-specific) (EC 1.3.1.10), no gene assigned.
- 5-methyl-hexanoyl-ACP + H+ + Malonyl-[acyl-carrier protein] → 7-methyl-3-oxo-octanoyl-ACP + acyl carrier protein + CO2 in the cytoplasm. 5-methyl-hexanoyl-ACPmalonyl-[acyl-carrier-protein] C-acyltransferase (decarboxylating) (EC 2.3.1.41), encoded by ERR2221181.contigs.RAST.CDS.1328 and ERR2221181.contigs.RAST.CDS.1323.
- 7-methyl-3-oxo-octanoyl-ACP + H+ + NADPH ⇌ 7-methyl-3-hydroxy-octanoyl-ACP + NADP+ in the cytoplasm. 7-methyl-3-oxo-octanoyl-ACPNADP+ oxidoreductase (EC 1.1.1.100), encoded by ERR2221181.contigs.RAST.CDS.2916 or ERR2221181.contigs.RAST.CDS.1324 or ERR2221181.contigs.RAST.CDS.2010 or ERR2221181.contigs.RAST.CDS.553 or ERR2221181.contigs.RAST.CDS.234.
- 7-methyl-3-hydroxy-octanoyl-ACP → 7-methyl-trans-oct-2-enoyl-ACP + H2O in the cytoplasm. 7-methyl-3-hydroxy-octanoyl-ACP hydro-lyase (EC 4.2.1.59), no gene assigned.
- 7-methyl-trans-oct-2-enoyl-ACP + H+ + NADPH → 7-methyl-octanoyl-ACP + NADP+ in the cytoplasm. 7mtoct2eACP[c][e]:nad[c]P+ oxidoreductase (A-specific) (EC 1.3.1.10), no gene assigned.
- 7-methyl-octanoyl-ACP + H+ + Malonyl-[acyl-carrier protein] → 9-methyl-3-oxo-decanoyl-ACP + acyl carrier protein + CO2 in the cytoplasm. 7-methyl-octanoyl-ACPmalonyl-[acyl-carrier-protein] C-acyltransferase (decarboxylating) (EC 2.3.1.41), encoded by ERR2221181.contigs.RAST.CDS.1323 and ERR2221181.contigs.RAST.CDS.1328.
- 9-methyl-3-oxo-decanoyl-ACP + H+ + NADPH ⇌ 9-methyl-3-hydroxy-decanoyl-ACP + NADP+ in the cytoplasm. 9-methyl-3-oxo-decanoyl-ACPNADP+ oxidoreductase (EC 1.1.1.100), encoded by ERR2221181.contigs.RAST.CDS.2916 or ERR2221181.contigs.RAST.CDS.1324 or ERR2221181.contigs.RAST.CDS.2010 or ERR2221181.contigs.RAST.CDS.234 or ERR2221181.contigs.RAST.CDS.553.
- 9-methyl-3-hydroxy-decanoyl-ACP → 9-methyl-trans-dec-2-enoyl-ACP + H2O in the cytoplasm. 9-methyl-3-hydroxy-decanoyl-ACP hydro-lyase (EC 4.2.1.59), no gene assigned.
- 9-methyl-trans-dec-2-enoyl-ACP + H+ + NADPH → 9-methyl-decanoyl-ACP + NADP+ in the cytoplasm. 9mtdec2eACP[c][e]:nad[c]P+ oxidoreductase (A-specific (EC 1.3.1.10), no gene assigned.
- 9-methyl-decanoyl-ACP + H+ + Malonyl-[acyl-carrier protein] → 11-methyl-3-oxo-dodecanoyl-ACP + acyl carrier protein + CO2 in the cytoplasm. 9-methyl-decanoyl-ACPmalonyl-[acyl-carrier-protein] C-acyltransferase (decarboxylating) (EC 2.3.1.41), encoded by ERR2221181.contigs.RAST.CDS.1328 and ERR2221181.contigs.RAST.CDS.1323.
- 11-methyl-3-oxo-dodecanoyl-ACP + H+ + NADPH ⇌ 11-methyl-3-hydroxy-dodecanoyl-ACP + NADP+ in the cytoplasm. 11-methyl-3-oxo-dodecanoyl-ACPNADP+ oxidoreductase (EC 1.1.1.100), encoded by ERR2221181.contigs.RAST.CDS.553 or ERR2221181.contigs.RAST.CDS.2010 or ERR2221181.contigs.RAST.CDS.1324 or ERR2221181.contigs.RAST.CDS.234 or ERR2221181.contigs.RAST.CDS.2916.
- 11-methyl-3-hydroxy-dodecanoyl-ACP → 11-methyl-trans-dodec-2-enoyl-ACP + H2O in the cytoplasm. 11-methyl-3-hydroxy-dodecanoyl-ACP hydro-lyase (EC 4.2.1.59), no gene assigned.
- 11-methyl-trans-dodec-2-enoyl-ACP + H+ + NADPH → 11-methyl-dodecanoyl-ACP + NADP+ in the cytoplasm. 11mtddec2eACP[c][e]:nad[c]P+ oxidoreductase (A-specific) (EC 1.3.1.10), no gene assigned.
- 11-methyl-dodecanoyl-ACP + H+ + Malonyl-[acyl-carrier protein] → 13-methyl-3-oxo-tetra-decanoyl-ACP + acyl carrier protein + CO2 in the cytoplasm. 11-methyl-dodecanoyl-ACPmalonyl-[acyl-carrier-protein] C-acyltransferase (decarboxylating) (EC 2.3.1.41), encoded by ERR2221181.contigs.RAST.CDS.1328 and ERR2221181.contigs.RAST.CDS.1323.
- 13-methyl-3-oxo-tetra-decanoyl-ACP + H+ + NADPH ⇌ 13-methyl-3-hydroxy-tetra-decanoyl-ACP + NADP+ in the cytoplasm. 13-methyl-3-oxo-tetra-decanoyl-ACPNADP+ oxidoreductase (EC 1.1.1.100), encoded by ERR2221181.contigs.RAST.CDS.2916 or ERR2221181.contigs.RAST.CDS.2010 or ERR2221181.contigs.RAST.CDS.1324 or ERR2221181.contigs.RAST.CDS.553 or ERR2221181.contigs.RAST.CDS.234.
- 13-methyl-3-hydroxy-tetra-decanoyl-ACP → 13-methyl-trans-tetra-dec-2-enoyl-ACP + H2O in the cytoplasm. 13-methyl-3-hydroxy-tetra-decanoyl-ACP hydro-lyase (EC 4.2.1.59), no gene assigned.
- 13-methyl-trans-tetra-dec-2-enoyl-ACP + H+ + NADPH → 13-methyl-tetra-decanoyl-ACP + NADP+ in the cytoplasm. 13mtmrs2eACP[c][e]:nad[c]P+ oxidoreductase (A-specific) (EC 1.3.1.10), no gene assigned.
- 13-methyl-tetra-decanoyl-ACP + H+ + Malonyl-[acyl-carrier protein] → 15-methyl-3-oxo-hexa-decanoyl-ACP + acyl carrier protein + CO2 in the cytoplasm. 13-methyl-tetra-decanoyl-ACPmalonyl-[acyl-carrier-protein] C-acyltransferase (decarboxylating) (EC 2.3.1.41), encoded by ERR2221181.contigs.RAST.CDS.1328 and ERR2221181.contigs.RAST.CDS.1323.
- 15-methyl-3-oxo-hexa-decanoyl-ACP + H+ + NADPH ⇌ 15-methyl-3-hydroxy-hexa-decanoyl-ACP + NADP+ in the cytoplasm. 15-methyl-3-oxo-hexa-decanoyl-ACPNADP+ oxidoreductase (EC 1.1.1.100), encoded by ERR2221181.contigs.RAST.CDS.2916 or ERR2221181.contigs.RAST.CDS.1324 or ERR2221181.contigs.RAST.CDS.2010 or ERR2221181.contigs.RAST.CDS.234 or ERR2221181.contigs.RAST.CDS.553.
- 15-methyl-3-hydroxy-hexa-decanoyl-ACP → 15-methyl-trans-hexa-dec-2-enoyl-ACP + H2O in the cytoplasm. 15-methyl-3-hydroxy-hexa-decanoyl-ACP hydro-lyase (EC 4.2.1.59), no gene assigned.
- 15-methyl-trans-hexa-dec-2-enoyl-ACP + H+ + NADPH → 15-methyl-hexa-decanoyl-ACP + NADP+ in the cytoplasm. 15mtpalm2eACP[c][e]:nad[c]P+ oxidoreductase (A-specific) (EC 1.3.1.10), no gene assigned.
- 2-methylbutanoyl-ACP,2-methylbutyryl-ACP + H+ + Malonyl-[acyl-carrier protein] → 4-methyl-3-oxo-hexanoyl-ACP + acyl carrier protein + CO2 in the cytoplasm. 4-methyl-3-oxo-hexanoyl-ACPmalonyl-[acyl-carrier-protein] C-acyltransferase (decarboxylating) (EC 2.3.1.41), encoded by ERR2221181.contigs.RAST.CDS.1323 and ERR2221181.contigs.RAST.CDS.1328.
- 4-methyl-3-oxo-hexanoyl-ACP + H+ + NADPH ⇌ 4-methyl-3-hydroxy-hexanoyl-ACP + NADP+ in the cytoplasm. 4-methyl-3-oxo-hexanoyl-ACPNADP+ oxidoreductase (EC 1.1.1.100), encoded by ERR2221181.contigs.RAST.CDS.1324 or ERR2221181.contigs.RAST.CDS.2010 or ERR2221181.contigs.RAST.CDS.234 or ERR2221181.contigs.RAST.CDS.553 or ERR2221181.contigs.RAST.CDS.2916.
- 4-methyl-3-hydroxy-hexanoyl-ACP → 4-methyl-trans-hex-2-enoyl-ACP + H2O in the cytoplasm. 4-methyl-3-hydroxy-hexanoyl-ACP hydro-lyase (EC 4.2.1.59), no gene assigned.
- 4-methyl-trans-hex-2-enoyl-ACP + H+ + NADPH → 4-methyl-hexanoyl-ACP + NADP+ in the cytoplasm. 4mthex2eACP[c][e]:nad[c]P+ oxidoreductase (A-specific) (EC 1.3.1.10), no gene assigned.
- 4-methyl-hexanoyl-ACP + H+ + Malonyl-[acyl-carrier protein] → 6-methyl-3-oxo-octanoyl-ACP + acyl carrier protein + CO2 in the cytoplasm. 4-methyl-hexanoyl-ACPmalonyl-[acyl-carrier-protein] C-acyltransferase (decarboxylating) (EC 2.3.1.41), encoded by ERR2221181.contigs.RAST.CDS.1323 and ERR2221181.contigs.RAST.CDS.1328.
- 6-methyl-3-oxo-octanoyl-ACP + H+ + NADPH ⇌ 6-methyl-3-hydroxy-octanoyl-ACP + NADP+ in the cytoplasm. 6-methyl-3-oxo-octanoyl-ACPNADP+ oxidoreductase (EC 1.1.1.100), encoded by ERR2221181.contigs.RAST.CDS.2916 or ERR2221181.contigs.RAST.CDS.2010 or ERR2221181.contigs.RAST.CDS.553 or ERR2221181.contigs.RAST.CDS.1324 or ERR2221181.contigs.RAST.CDS.234.
- 6-methyl-3-hydroxy-octanoyl-ACP → 6-methyl-trans-oct-2-enoyl-ACP + H2O in the cytoplasm. 6-methyl-3-hydroxy-octanoyl-ACP hydro-lyase (EC 4.2.1.59), no gene assigned.
- 6-methyl-trans-oct-2-enoyl-ACP + H+ + NADPH → 6-methyl-octanoyl-ACP + NADP+ in the cytoplasm. 6mtoct2eACP[c][e]:nad[c]P+ oxidoreductase (A-specific) (EC 1.3.1.10), no gene assigned.
- 6-methyl-octanoyl-ACP + H+ + Malonyl-[acyl-carrier protein] → 8-methyl-3-oxo-decanoyl-ACP + acyl carrier protein + CO2 in the cytoplasm. 6-methyl-octanoyl-ACPmalonyl-[acyl-carrier-protein] C-acyltransferase (decarboxylating) (EC 2.3.1.41), encoded by ERR2221181.contigs.RAST.CDS.1323 and ERR2221181.contigs.RAST.CDS.1328.
- 8-methyl-3-oxo-decanoyl-ACP + H+ + NADPH ⇌ 8-methyl-3-hydroxy-decanoyl-ACP + NADP+ in the cytoplasm. 8-methyl-3-oxo-decanoyl-ACPNADP+ oxidoreductase (EC 1.1.1.100), encoded by ERR2221181.contigs.RAST.CDS.2010 or ERR2221181.contigs.RAST.CDS.553 or ERR2221181.contigs.RAST.CDS.1324 or ERR2221181.contigs.RAST.CDS.234 or ERR2221181.contigs.RAST.CDS.2916.
- 8-methyl-3-hydroxy-decanoyl-ACP → 8-methyl-trans-dec-2-enoyl-ACP + H2O in the cytoplasm. 8-methyl-3-hydroxy-decanoyl-ACP hydro-lyase (EC 4.2.1.59), no gene assigned.
- 8-methyl-trans-dec-2-enoyl-ACP + H+ + NADPH → 8-methyl-decanoyl-ACP + NADP+ in the cytoplasm. 8mtdec2eACP[c][e]:nad[c]P+ oxidoreductase (A-specific) (EC 1.3.1.10), no gene assigned.
- 8-methyl-decanoyl-ACP + H+ + Malonyl-[acyl-carrier protein] → 10-methyl-3-oxo-dodecanoyl-ACP + acyl carrier protein + CO2 in the cytoplasm. 8-methyl-decanoyl-ACPmalonyl-[acyl-carrier-protein] C-acyltransferase (decarboxylating) (EC 2.3.1.41), encoded by ERR2221181.contigs.RAST.CDS.1323 and ERR2221181.contigs.RAST.CDS.1328.
- 10-methyl-3-oxo-dodecanoyl-ACP + H+ + NADPH ⇌ 10-methyl-3-hydroxy-dodecanoyl-ACP + NADP+ in the cytoplasm. 10-methyl-3-oxo-dodecanoyl-ACPNADP+ oxidoreductase (EC 1.1.1.100), encoded by ERR2221181.contigs.RAST.CDS.2010 or ERR2221181.contigs.RAST.CDS.553 or ERR2221181.contigs.RAST.CDS.1324 or ERR2221181.contigs.RAST.CDS.234 or ERR2221181.contigs.RAST.CDS.2916.
- 10-methyl-3-hydroxy-dodecanoyl-ACP → 10-methyl-trans-dodec-2-enoyl-ACP + H2O in the cytoplasm. 10-methyl-3-hydroxy-dodecanoyl-ACP hydro-lyase (EC 4.2.1.59), no gene assigned.
- 10-methyl-trans-dodec-2-enoyl-ACP + H+ + NADPH → 10-methyl-dodecanoyl-ACP + NADP+ in the cytoplasm. 10mtddec2eACP[c][e]:nad[c]P+ oxidoreductase (A-specific) (EC 1.3.1.10), no gene assigned.
- 10-methyl-dodecanoyl-ACP + H+ + Malonyl-[acyl-carrier protein] → 12-methyl-3-oxo-tetra-decanoyl-ACP + acyl carrier protein + CO2 in the cytoplasm. 10-methyl-dodecanoyl-ACPmalonyl-[acyl-carrier-protein] C-acyltransferase (decarboxylating) (EC 2.3.1.41), encoded by ERR2221181.contigs.RAST.CDS.1328 and ERR2221181.contigs.RAST.CDS.1323.
- 12-methyl-3-oxo-tetra-decanoyl-ACP + H+ + NADPH ⇌ 12-methyl-3-hydroxy-tetra-decanoyl-ACP + NADP+ in the cytoplasm. 12-methyl-3-oxo-tetra-decanoyl-ACPNADP+ oxidoreductase (EC 1.1.1.100), encoded by ERR2221181.contigs.RAST.CDS.553 or ERR2221181.contigs.RAST.CDS.2010 or ERR2221181.contigs.RAST.CDS.1324 or ERR2221181.contigs.RAST.CDS.234 or ERR2221181.contigs.RAST.CDS.2916.
- 12-methyl-3-hydroxy-tetra-decanoyl-ACP → 12-methyl-trans-tetra-dec-2-enoyl-ACP + H2O in the cytoplasm. 12-methyl-3-hydroxy-tetra-decanoyl-ACP hydro-lyase (EC 4.2.1.59), no gene assigned.
- 12-methyl-trans-tetra-dec-2-enoyl-ACP + H+ + NADPH → 12-methyl-tetra-decanoyl-ACP + NADP+ in the cytoplasm. 12mtmrs2eACP[c][e]:nad[c]P+ oxidoreductase (A-specific) (EC 1.3.1.10), no gene assigned.
- 12-methyl-tetra-decanoyl-ACP + H+ + Malonyl-[acyl-carrier protein] → 14-methyl-3-oxo-hexa-decanoyl-ACP + acyl carrier protein + CO2 in the cytoplasm. 12-methyl-tetra-decanoyl-ACPmalonyl-[acyl-carrier-protein] C-acyltransferase (decarboxylating) (EC 2.3.1.41), encoded by ERR2221181.contigs.RAST.CDS.1323 and ERR2221181.contigs.RAST.CDS.1328.
- 14-methyl-3-oxo-hexa-decanoyl-ACP + H+ + NADPH ⇌ 14-methyl-3-hydroxy-hexa-decanoyl-ACP + NADP+ in the cytoplasm. 14-methyl-3-oxo-hexa-decanoyl-ACPNADP+ oxidoreductase (EC 1.1.1.100), encoded by ERR2221181.contigs.RAST.CDS.553 or ERR2221181.contigs.RAST.CDS.2010 or ERR2221181.contigs.RAST.CDS.1324 or ERR2221181.contigs.RAST.CDS.234 or ERR2221181.contigs.RAST.CDS.2916.
- 14-methyl-3-hydroxy-hexa-decanoyl-ACP → 14-methyl-trans-hexa-dec-2-enoyl-ACP + H2O in the cytoplasm. 14-methyl-3-hydroxy-hexa-decanoyl-ACP hydro-lyase (EC 4.2.1.59), no gene assigned.
- 14-methyl-trans-hexa-dec-2-enoyl-ACP + H+ + NADPH → 14-methyl-hexa-decanoyl-ACP + NADP+ in the cytoplasm. 14mtpalm2eACP[c][e]:nad[c]P+ oxidoreductase (A-specific) (EC 1.3.1.10), no gene assigned.
- 4-methyl-pentanoyl-ACP + H+ + Malonyl-[acyl-carrier protein] → 6-methyl-3-oxo-heptanoyl-ACP + acyl carrier protein + CO2 in the cytoplasm. 4-methyl-pentanoyl-ACPmalonyl-[acyl-carrier-protein] C-acyltransferase (decarboxylating) (EC 2.3.1.41), encoded by ERR2221181.contigs.RAST.CDS.1328 and ERR2221181.contigs.RAST.CDS.1323.
- 6-methyl-3-oxo-heptanoyl-ACP + H+ + NADPH ⇌ 6-methyl-3-hydroxy-heptanoyl-ACP + NADP+ in the cytoplasm. 6-methyl-3-oxo-heptanoyl-ACPNADP+ oxidoreductase (EC 1.1.1.100), encoded by ERR2221181.contigs.RAST.CDS.2916 or ERR2221181.contigs.RAST.CDS.1324 or ERR2221181.contigs.RAST.CDS.2010 or ERR2221181.contigs.RAST.CDS.553 or ERR2221181.contigs.RAST.CDS.234.
- Butyryl-ACP (n-C4:0ACP) + H+ + Malonyl-[acyl-carrier protein] → 3-Oxohexanoyl-[acyl-carrier protein] + acyl carrier protein + CO2 in the cytoplasm. 3-oxoacyl-[acyl-carrier-protein] synthase (n-C6:0) (EC 2.3.1.41), encoded by ERR2221181.contigs.RAST.CDS.1323 and ERR2221181.contigs.RAST.CDS.1328.
- 3-Oxohexanoyl-[acyl-carrier protein] + H+ + NADPH ⇌ (R)-3-Hydroxyhexanoyl-[acyl-carrier protein] + NADP+ in the cytoplasm. 3-oxoacyl-[acyl-carrier-protein] reductase (n-C6:0) (EC 1.1.1.100), encoded by ERR2221181.contigs.RAST.CDS.2916 or ERR2221181.contigs.RAST.CDS.234 or ERR2221181.contigs.RAST.CDS.2010 or ERR2221181.contigs.RAST.CDS.1324 or ERR2221181.contigs.RAST.CDS.553.
- 6-methyl-heptanoyl-ACP + H+ + Malonyl-[acyl-carrier protein] → 8-methyl-3-oxo-nonanoyl-ACP + acyl carrier protein + CO2 in the cytoplasm. 6-methyl-heptanoyl-ACPmalonyl-[acyl-carrier-protein] C-acyltransferase (decarboxylating) (EC 2.3.1.41), encoded by ERR2221181.contigs.RAST.CDS.1323 and ERR2221181.contigs.RAST.CDS.1328.
- 8-methyl-3-oxo-nonanoyl-ACP + H+ + NADPH ⇌ 8-methyl-3-hydroxy-nonanoyl-ACP + NADP+ in the cytoplasm. 8-methyl-3-oxo-nonanoyl-ACPNADP+ oxidoreductase (EC 1.1.1.100), encoded by ERR2221181.contigs.RAST.CDS.2916 or ERR2221181.contigs.RAST.CDS.2010 or ERR2221181.contigs.RAST.CDS.1324 or ERR2221181.contigs.RAST.CDS.553 or ERR2221181.contigs.RAST.CDS.234.
- H+ + Hexanoyl-ACP (n-C6:0ACP) + Malonyl-[acyl-carrier protein] → 3-Oxooctanoyl-[acyl-carrier protein] + acyl carrier protein + CO2 in the cytoplasm. 3-oxoacyl-[acyl-carrier-protein] synthase (n-C8:0) (EC 2.3.1.41), encoded by ERR2221181.contigs.RAST.CDS.1328 and ERR2221181.contigs.RAST.CDS.1323.
- 3-Oxooctanoyl-[acyl-carrier protein] + H+ + NADPH ⇌ (R)-3-Hydroxyoctanoyl-[acyl-carrier protein] + NADP+ in the cytoplasm. 3-oxoacyl-[acyl-carrier-protein] reductase (n-C8:0) (EC 1.1.1.100), encoded by ERR2221181.contigs.RAST.CDS.2010 or ERR2221181.contigs.RAST.CDS.1324 or ERR2221181.contigs.RAST.CDS.234 or ERR2221181.contigs.RAST.CDS.553 or ERR2221181.contigs.RAST.CDS.2916.
- 8-methyl-nonanoyl-ACP + H+ + Malonyl-[acyl-carrier protein] → 10-methyl-3-oxo-undecanoyl-ACP + acyl carrier protein + CO2 in the cytoplasm. 8-methyl-nonanoyl-ACPmalonyl-[acyl-carrier-protein] C-acyltransferase (decarboxylating) (EC 2.3.1.41), encoded by ERR2221181.contigs.RAST.CDS.1328 and ERR2221181.contigs.RAST.CDS.1323.
- 10-methyl-3-oxo-undecanoyl-ACP + H+ + NADPH ⇌ 10-methyl-3-hydroxy-undecanoyl-ACP + NADP+ in the cytoplasm. 10-methyl-3-oxo-undecanoyl-ACPNADP+ oxidoreductase (EC 1.1.1.100), encoded by ERR2221181.contigs.RAST.CDS.2916 or ERR2221181.contigs.RAST.CDS.2010 or ERR2221181.contigs.RAST.CDS.1324 or ERR2221181.contigs.RAST.CDS.553 or ERR2221181.contigs.RAST.CDS.234.
- 2-Methylprop-2-enoyl-CoA + H2O → (S)-3-Hydroxyisobutyryl-CoA in the cytoplasm. 3-hydroxyacyl-CoA dehydratase (3-hydroxyisobutyryl-CoA) (EC 4.2.1.17), encoded by ERR2221181.contigs.RAST.CDS.2405.
- (R)-3-hydroxybutanoyl-CoA(4-) ⇌ crotonoyl-CoA(4-) + H2O in the cytoplasm. 3-hydroxyacyl-CoA ((R)-3-hydroxybutanoyl-CoA) (EC 4.2.1.55), encoded by ERR2221181.contigs.RAST.CDS.104.
- (S)-3-hydroxybutanoyl-CoA(4-) ⇌ crotonoyl-CoA(4-) + H2O in the cytoplasm. 3-hydroxyacyl-CoA dehydratase (3-hydroxybutanoyl-CoA) (EC 4.2.1.17), encoded by ERR2221181.contigs.RAST.CDS.2405.
- 2-methylcrotonoyl-CoA(4-) + H2O ⇌ (2S,3S)-3-hydroxy-2-methylbutanoyl-CoA(4-) in the cytoplasm. 2-Methylprop-2-enoyl-CoA (2-Methylbut-2-enoyl-CoA) (EC 4.2.1.17), encoded by ERR2221181.contigs.RAST.CDS.2405.
- (2S,3S)-3-hydroxy-2-methylbutanoyl-CoA(4-) + NAD+ ⇌ 2-methylacetoacetyl-CoA(4-) + H+ + NADH in the cytoplasm. 3-hydroxyacyl-CoA dehydrogenase (2-Methylacetoacetyl-CoA) (EC 1.1.1.35), encoded by unknown gene and ERR2221181.contigs.RAST.CDS.105.
- ATP + CoA + tetradecanoate (n-C14:0) → AMP + Diphosphate + Tetradecanoyl-CoA (n-C14:0CoA) in the cytoplasm. Fatty-Acid- Coenzyme A Ligase (Tetradecanoate) (EC 6.2.1.3), encoded by ERR2221181.contigs.RAST.CDS.117 or ERR2221181.contigs.RAST.CDS.1217 or ERR2221181.contigs.RAST.CDS.2855.
- ATP + CoA + Hexadecanoate (n-C16:0) → AMP + Palmitoyl-CoA (n-C16:0CoA) + Diphosphate in the cytoplasm. C160 Fatty Acid Activation (EC 6.2.1.3), encoded by ERR2221181.contigs.RAST.CDS.2855 or ERR2221181.contigs.RAST.CDS.1217 or ERR2221181.contigs.RAST.CDS.117.
- ATP + CoA + Hexadecenoate (n-C16:1) ⇌ AMP + Hexadecenoyl-CoA (n-C16:1CoA) + Diphosphate in the cytoplasm. Fatty-Acid- Coenzyme A Ligase (Hexadecenoate), encoded by ERR2221181.contigs.RAST.CDS.2855 or ERR2221181.contigs.RAST.CDS.1217 or ERR2221181.contigs.RAST.CDS.117.
- ATP + CoA + octadecanoate (n-C18:0) → AMP + Diphosphate + Stearoyl-CoA (n-C18:0CoA) in the cytoplasm. C180 Fatty Acid Activation (EC 6.2.1.3), encoded by ERR2221181.contigs.RAST.CDS.117 or ERR2221181.contigs.RAST.CDS.1217 or ERR2221181.contigs.RAST.CDS.2855.
- ATP + CoA + octadecenoate (n-C18:1) → AMP + Octadecenoyl-CoA (n-C18:1CoA) + Diphosphate in the cytoplasm. C181 Fatty Acid Activation (EC 6.2.1.3), encoded by ERR2221181.contigs.RAST.CDS.117 or ERR2221181.contigs.RAST.CDS.2855 or ERR2221181.contigs.RAST.CDS.1217.
- ATP + CoA + Fatty acid (Anteiso-C15:0) ⇌ fa4coa,Anteiso-C15:0 CoA Anteisopentadecanoyl-CoA + AMP + Diphosphate in the cytoplasm. fatty-acid--CoA ligase (ANTEISO15) (EC 6.2.1.3), encoded by ERR2221181.contigs.RAST.CDS.1217 or ERR2221181.contigs.RAST.CDS.2855 or ERR2221181.contigs.RAST.CDS.117.
- ATP + CoA + Fatty acid (Anteiso-C17:0) ⇌ fa12coa,Anteiso-C17:0 CoA Anteisoheptadecanoyl-CoA + AMP + Diphosphate in the cytoplasm. fatty-acid--CoA ligase (ANTEISO17) (EC 6.2.1.3), encoded by ERR2221181.contigs.RAST.CDS.1217 or ERR2221181.contigs.RAST.CDS.2855 or ERR2221181.contigs.RAST.CDS.117.
- ATP + CoA + Fatty acid (Iso-C14:0) ⇌ AMP + fa1coa,Iso-C14:0 CoA Isotetradecanoyl-CoA + Diphosphate in the cytoplasm. fatty-acid--CoA ligase (ISO14) (EC 6.2.1.3), encoded by ERR2221181.contigs.RAST.CDS.1217 or ERR2221181.contigs.RAST.CDS.2855 or ERR2221181.contigs.RAST.CDS.117.
- ATP + CoA + Fatty acid (Iso-C15:0) ⇌ AMP + fa3coa,Iso-C15:0 CoA Isopentadecanoyl-CoA + Diphosphate in the cytoplasm. fatty-acid--CoA ligase (ISO15) (EC 6.2.1.3), encoded by ERR2221181.contigs.RAST.CDS.117 or ERR2221181.contigs.RAST.CDS.2855 or ERR2221181.contigs.RAST.CDS.1217.
- ATP + CoA + Fatty acid (iso-C16:0) ⇌ AMP + fa6coa,Iso-C16:0 CoA Isohexadecanoyl-CoA + Diphosphate in the cytoplasm. fatty-acid--CoA ligase (ISO16) (EC 6.2.1.3), encoded by ERR2221181.contigs.RAST.CDS.117 or ERR2221181.contigs.RAST.CDS.1217 or ERR2221181.contigs.RAST.CDS.2855.
- ATP + CoA + Fatty acid (Iso-C17:0) ⇌ AMP + fa11coa, Iso-C17:0 CoA Isoheptadecanoyl-CoA + Diphosphate in the cytoplasm. fatty-acid--CoA ligase (ISO17) (EC 6.2.1.3), encoded by ERR2221181.contigs.RAST.CDS.117 or ERR2221181.contigs.RAST.CDS.2855 or ERR2221181.contigs.RAST.CDS.1217.
- Acetoacetyl-CoA + H+ + NADH ⇌ (S)-3-hydroxybutanoyl-CoA(4-) + NAD+ in the cytoplasm. 3-hydroxyacyl-CoA dehydrogenase (acetoacetyl-CoA) (EC 1.1.1.35), encoded by ERR2221181.contigs.RAST.CDS.105 and unknown gene.
- 3-Oxohexanoyl-CoA + H+ + NADH ⇌ (S)-3-Hydroxyhexanoyl-CoA + NAD+ in the cytoplasm. 3-hydroxyacyl-CoA dehydrogenase (3-oxohexanoyl-CoA) (EC 1.1.1.35), encoded by unknown gene and ERR2221181.contigs.RAST.CDS.105.
- 3-Oxooctanoyl-CoA + H+ + NADH ⇌ (S)-3-Hydroxyoctanoyl-CoA + NAD+ in the cytoplasm. 3-hydroxyacyl-CoA dehydrogenase (3-oxooctanoyl-CoA) (EC 1.1.1.35), encoded by unknown gene and ERR2221181.contigs.RAST.CDS.105.
- (S)-3-Hydroxyoctanoyl-CoA ⇌ H2O + trans-Oct-2-enoyl-CoA in the cytoplasm. 3-hydroxyacyl-CoA dehydratase (3-hydroxyoctanoyl-CoA) (EC 4.2.1.17), encoded by ERR2221181.contigs.RAST.CDS.2405.
- 3-Oxodecanoyl-CoA + H+ + NADH ⇌ (S)-3-Hydroxydecanoyl-CoA + NAD+ in the cytoplasm. 3-hydroxyacyl-CoA dehydrogenase (3-oxodecanoyl-CoA) (EC 1.1.1.35), encoded by unknown gene and ERR2221181.contigs.RAST.CDS.105.
- (S)-3-Hydroxydecanoyl-CoA ⇌ trans-Dec-2-enoyl-CoA + H2O in the cytoplasm. 3-hydroxyacyl-CoA dehydratase (3-hydroxydecanoyl-CoA) (EC 4.2.1.17), encoded by ERR2221181.contigs.RAST.CDS.2405.
- 3-Oxododecanoyl-CoA + H+ + NADH ⇌ (S)-3-Hydroxydodecanoyl-CoA + NAD+ in the cytoplasm. 3-hydroxyacyl-CoA dehydrogenase (3-oxododecanoyl-CoA) (EC 1.1.1.35), encoded by ERR2221181.contigs.RAST.CDS.105 and unknown gene.
- (S)-3-Hydroxydodecanoyl-CoA ⇌ trans-Dodec-2-enoyl-CoA + H2O in the cytoplasm. 3-hydroxyacyl-CoA dehydratase (3-hydroxydodecanoyl-CoA) (EC 4.2.1.17), encoded by ERR2221181.contigs.RAST.CDS.2405.
- 3-Oxotetradecanoyl-CoA + H+ + NADH ⇌ (S)-3-Hydroxytetradecanoyl-CoA + NAD+ in the cytoplasm. 3-hydroxyacyl-CoA dehydrogenase (3-oxotetradecanoyl-CoA) (EC 1.1.1.35), encoded by unknown gene and ERR2221181.contigs.RAST.CDS.105.
- (S)-3-Hydroxytetradecanoyl-CoA ⇌ H2O + trans-Tetradec-2-enoyl-CoA in the cytoplasm. 3-hydroxyacyl-CoA dehydratase (3-hydroxytetradecanoyl-CoA) (EC 4.2.1.17), encoded by ERR2221181.contigs.RAST.CDS.2405.
- 3-oxopalmitoyl-CoA(4-) + H+ + NADH ⇌ (S)-3-Hydroxyhexadecanoyl-CoA + NAD+ in the cytoplasm. 3-hydroxyacyl-CoA dehydrogenase (3-oxohexadecanoyl-CoA) (EC 1.1.1.35), encoded by unknown gene and ERR2221181.contigs.RAST.CDS.105.
- (S)-3-Hydroxyhexadecanoyl-CoA ⇌ H2O + trans-Hexadec-2-enoyl-CoA in the cytoplasm. 3-hydroxyacyl-CoA dehydratase (3-hydroxyhexadecanoyl-CoA) (EC 4.2.1.17), encoded by ERR2221181.contigs.RAST.CDS.2405.
- (3S)-3-Hydroxyadipyl-CoA + NAD+ → H+ + NADH + 3-Oxoadipyl-CoA in the cytoplasm. 3-hydroxyadipyl-CoA dehydrogenase (NADH) (EC 1.1.1.35), encoded by unknown gene and ERR2221181.contigs.RAST.CDS.105.
- Acetyl-ACP + H+ + Malonyl-[acyl-carrier protein] → acyl carrier protein + Acetoacetyl-ACP + CO2 in the cytoplasm. beta-ketoacyl-ACP synthase (EC 2.3.1.41), encoded by ERR2221181.contigs.RAST.CDS.1323 and ERR2221181.contigs.RAST.CDS.1328.
- Acetoacetyl-ACP + H+ + NADPH ⇌ (3R)-3-Hydroxyacyl-[acyl-carrier protein] + NADP+ in the cytoplasm. 3-oxoacyl-[acyl-carrier-protein] reductase (n-C4:0) (EC 1.1.1.100), encoded by ERR2221181.contigs.RAST.CDS.2010 or ERR2221181.contigs.RAST.CDS.1324 or ERR2221181.contigs.RAST.CDS.234 or ERR2221181.contigs.RAST.CDS.553 or ERR2221181.contigs.RAST.CDS.2916.